Ubiquinone and other terpenoid-quinone biosynthesis in Candidatus Palibaumannia cicadellinicola
Subsystem of KBase model GCF_001269425.1, a genome-scale metabolic model of Candidatus Palibaumannia cicadellinicola. It holds 13 reactions and 6 genes.
The model file names no subsystems; reactions are grouped by the subsystem or pathway that their identifiers have in BiGG, VMH, KEGG or MetaCyc, so a group may be only a fragment of its pathway.

1. solanesyl-diphosphate:4-hydroxybenzoate nonaprenyltransferase (rxn05034_c0), EC 2.5.1.39
   4-Hydroxybenzoate + Solanesyl diphosphate <=> PPi + H+ + Nonaprenyl-4-hydroxybenzoate  (cytosol)
   Genes: AB162_RS00090

2. L-Tyrosine:2-oxoglutarate aminotransferase (rxn00527_c0), EC 2.6.1.1, 2.6.1.5, 2.6.1.57
   2-Oxoglutarate + L-Tyrosine <=> L-Glutamate + p-hydroxyphenylpyruvate  (cytosol)
   Genes: AB162_RS01685

3. all-trans-octaprenyl-diphosphate:4-hydroxybenzoate 3-octaprenyltransferase (rxn03893_c0), EC 2.5.1.-, 2.5.1.39
   4-Hydroxybenzoate + Farnesylfarnesylgeraniol => PPi + H+ + 3-Octaprenyl-4-hydroxybenzoate  (cytosol)
   Genes: AB162_RS00090

4. 3-octaprenyl-4-hydroxybenzoate carboxy-lyase (rxn03393_c0), EC 4.1.1.-
   H+ + 3-Octaprenyl-4-hydroxybenzoate => CO2 + 2-Octaprenylphenol  (cytosol)
   Genes: AB162_RS00210 or AB162_RS01500

5. rxn03394 (rxn03394_c0), EC 1.14.13.-
   NADPH + O2 + H+ + 2-Octaprenylphenol => H2O + NADP + 2-Octaprenyl-6-hydroxyphenol  (cytosol)
   Genes: AB162_RS00085

6. S-adenosyl-L-methionine:3-(all-trans-octaprenyl)benzene-1,2-diol 2-O-methyltransferase (rxn03395_c0), EC 2.1.1.222
   S-Adenosyl-L-methionine + 2-Octaprenyl-6-hydroxyphenol <=> S-Adenosyl-homocysteine + H+ + 2-Octaprenyl-6-methoxyphenol  (cytosol)
   Genes: AB162_RS01595

7. 3-demethylubiquinone-9 3-o-methyltransferase (rxn11946_c0), EC 2.1.1.64
   S-Adenosyl-L-methionine + 2-Octaprenyl-3-methyl-5-hydroxy-6-methoxy-1,4-benzoquinone <=> S-Adenosyl-homocysteine + H+ + Ubiquinone-8  (cytosol)
   Genes: AB162_RS01595

8. Chorismate hydroxymutase (rxn01258_c0), EC 5.4.4.2, 5.4.99.6
   Chorismate => Isochorismate  (cytosol)

9. rxn03397_c0, EC 2.1.1.201
   S-Adenosyl-L-methionine + 2-Octaprenyl-6-methoxy-1,4-benzoquinone => S-Adenosyl-homocysteine + H+ + 2-Octaprenyl-3-methyl-6-methoxy-1,4-benzoquinone  (cytosol)

10. 2-Octaprenyl-3-methyl-6-methoxy-1,4-benzoquinone ,NADPH2:oxygen oxidoreductase (rxn04139_c0), EC 1.14.13.-
   NADPH + O2 + H+ + 2-Octaprenyl-3-methyl-6-methoxy-1,4-benzoquinone => H2O + NADP + 2-Octaprenyl-3-methyl-5-hydroxy-6-methoxy-1,4-benzoquinone  (cytosol)

11. (1R,6R)-6-hydroxy-2-succinylcyclohexa-2,4-diene-1-carboxylate hydrolyase (2-succinylbenzoate-forming) (rxn02832_c0), EC 4.2.1.113
   SHCHC => H2O + Succinylbenzoate  (cytosol)

12. O-Succinylbenzoate:CoA ligase (AMP-forming) (rxn02831_c0), EC 6.2.1.26
   ATP + CoA + Succinylbenzoate => PPi + AMP + H+ + Succinylbenzoyl-CoA  (cytosol)

13. O-Succinylbenzoyl-CoA 1,4-dihydroxy-2-naphthoate-lyase (rxn02898_c0), EC 4.1.3.36
   Succinylbenzoyl-CoA => CoA + 1-4-Dihydroxy-2-naphthoate  (cytosol)

Genes: AB162_RS01595, AB162_RS00090, AB162_RS01685, AB162_RS00210, AB162_RS01500, AB162_RS00085